Pyruvate metabolism in unclassified Ruminococcaceae (metagenomic species pangenome msp_0784)
Subsystem of Gut microbiome atlas model msp_0784, a genome-scale metabolic model of unclassified Ruminococcaceae (metagenomic species pangenome msp_0784). It holds 9 reactions.
The model file names no subsystems; reactions are grouped by the subsystem or pathway that their identifiers have in BiGG, VMH, KEGG or MetaCyc, so a group may be only a fragment of its pathway.

1. ATP:pyruvate,orthophosphate phosphotransferase, EC 2.7.9.1
   PPi + AMP + Phosphoenolpyruvate -> ATP + Phosphate + Pyruvate + H+  (cytosol)

2. Acetyl-CoA:formate C-acetyltransferase, EC 2.3.1.54
   CoA + Pyruvate -> Acetyl-CoA + Formate  (cytosol)

3. (S)-Malate:NADP+ oxidoreductase(oxaloacetate-decarboxylating), EC 1.1.1.38, 1.1.1.39, 1.1.1.40, 4.1.1.3
   NAD + L-Malate <-> NADH + CO2 + Pyruvate  (cytosol)

4. (S)-Malate:NADP+ oxidoreductase(oxaloacetate-decarboxylating), EC 1.1.1.38, 1.1.1.39, 1.1.1.40, 4.1.1.3
   NADP + L-Malate <-> NADPH + CO2 + Pyruvate  (cytosol)

5. (R)-Lactate:NAD+ oxidoreductase, EC 1.1.1.28
   NADH + Pyruvate + H+ -> NAD + D-Lactate  (cytosol)

6. Oxaloacetate carboxy-lyase, EC 4.1.1.3
   Oxaloacetate + H+ -> CO2 + Pyruvate  (cytosol)

7. S-(2-Hydroxyacyl)glutathione hydrolase, EC 3.1.2.6
   H2O + (R)-S-Lactoylglutathione -> GSH + H+ + D-Lactate  (cytosol)

8. NTP:pyruvate O2-phosphotransferase, EC 2.7.1.40
   Phosphoenolpyruvate + NDP -> Pyruvate + NTP  (cytosol)

9. (R)-S-Lactoylglutathione methylglyoxal-lyase (isomerizing), EC 4.4.1.5
   (R)-S-Lactoylglutathione -> GSH + 2-Oxopropanal  (cytosol)